A KEGG organism pathway
Organism: Weissella koreensis (Prokaryotes > Bacteria > Bacilli > Weissella)
Genes are placed on KEGG's reference pathway by orthology. The organism may not use every step.

Reactions
  di-trans,poly-cis-Undecaprenyl diphosphate => di-trans,poly-cis-Undecaprenyl phosphate. di-trans,poly-cis-Undecaprenyl diphosphate + H2O <=> di-trans,poly-cis-Undecaprenyl phosphate + Orthophosphate (R05627, EC 3.6.1.27). Catalysed by undecaprenyl-diphosphatase: WKK_03960; undecaprenyl-diphosphatase: WKK_03005.
  N-Acetyl-alpha-D-glucosaminyl-diphospho-ditrans,octacis-undecaprenol + UDP-N-acetyl-D-mannosamine => N-Acetyl-beta-D-mannosaminyl-(1->4)-N-acetyl-alpha-D-glucosaminyl-diphospho-ditrans,octacis-undecaprenol. UDP-N-acetyl-D-mannosamine + N-Acetyl-alpha-D-glucosaminyl-diphospho-ditrans,octacis-undecaprenol <=> N-Acetyl-beta-D-mannosaminyl-(1->4)-N-acetyl-alpha-D-glucosaminyl-diphospho-ditrans,octacis-undecaprenol + UDP (R06129, EC 2.4.1.187). Catalysed by N-acetylglucosaminyldiphosphoundecaprenol N-acetyl-beta-D-mannosaminyltransferase: WKK_02760.
  PolyGroP-WTA + UDP-D-glucose => alpha-Glycosylated WTA. n UDP-D-glucose + PolyGroP-WTA <=> n UDP + alpha-Glycosylated WTA (R12862, EC 2.4.1.52). Catalysed by poly(glycerol-phosphate) alpha-glucosyltransferase: WKK_04380, WKK_04385, WKK_06600.
  Phosphatidylglycerol + Glc2-DAG => GroP-Glc2DAG. Phosphatidylglycerol + Glc2-DAG <=> 1,2-Diacyl-sn-glycerol + GroP-Glc2DAG (R12900, EC 2.7.8.20). Catalysed by lipoteichoic acid synthase: WKK_01915, WKK_03885.
  Phosphatidylglycerol + GroP-Glc2DAG => Polyglycerolphosphate lipoteichoic acid. n Phosphatidylglycerol + GroP-Glc2DAG <=> n 1,2-Diacyl-sn-glycerol + Polyglycerolphosphate lipoteichoic acid (R12901). Catalysed by lipoteichoic acid synthase: WKK_01915, WKK_03885.
  UDP-D-glucose + 1,2-Diacyl-sn-glycerol => alpha-Glc-DAG. UDP-D-glucose + 1,2-Diacyl-sn-glycerol <=> UDP + alpha-Glc-DAG (R12902, EC 2.4.1.337). Catalysed by 1,2-diacylglycerol 3-alpha-glucosyltransferase: WKK_01935.
  UDP-D-galactose + alpha-Glc-DAG => GalGlc-DAG. UDP-D-galactose + alpha-Glc-DAG <=> UDP + GalGlc-DAG (R12903, EC 2.4.1.-). Catalysed by 1,2-diacylglycerol-3-alpha-glucose alpha-1,2-galactosyltransferase: WKK_01930.
  Phosphatidylglycerol + GroP-Gal-Glc-DAG => Polyglycerolphosphate lipoteichoic acid. n Phosphatidylglycerol + GroP-Gal-Glc-DAG <=> n 1,2-Diacyl-sn-glycerol + Polyglycerolphosphate lipoteichoic acid (R12813). Catalysed by lipoteichoic acid synthase: WKK_01915, WKK_03885.

Other genes on the map
  WKK_03945: transcriptional regulator [K01005; EC 2.7.8.-]
  WKK_06360: cell envelope-related transcriptional attenuator [K01005; EC 2.7.8.-]

This pathway is Teichoic acid biosynthesis - Weissella koreensis.
KEGG pathway wko00552
Class: Metabolism > Glycan biosynthesis and metabolism

Teichoic acids (TAs) are a class of cell surface glycopolymers found in the cell wall of Gram-positive bacteria. They are anionic polymers consisting of glycerol phosphate (GroP) or ribitol phosphate (RboP) repeat units linked by phosphodiester bonds. There are two types of teichoic acids: wall teichoic acid (WTA), which is attached to peptidoglycan by a disaccharide linkage unit, and lipoteichoic acid (LTA), which is attached to the plasma membrane by the Glc-DAG anchor. The repat units of both WTA and LTA may further be modified by glycosyl residues and/or D-alanine esters, generating structural variations.
